A KEGG organism pathway
Organism: Terrisporobacter hibernicus (Prokaryotes > Bacteria > Clostridia > Terrisporobacter)
The steps and any description are KEGG's general ones. This genome's genes are matched to them by orthology.
Only part of this genome's gene assignments is listed here.

Reaction sequence 1
(1) alpha-D-Glucose => alpha-D-Glucose 6-phosphate. ATP + alpha-D-Glucose <=> ADP + alpha-D-Glucose 6-phosphate (R01786, EC 2.7.1.2). Catalysed by glucokinase: JW646_05575.
(2) alpha-D-Glucose 6-phosphate <=> D-Fructose 6-phosphate (R13199, EC 5.3.1.9). Catalysed by glucose-6-phosphate isomerase: JW646_07645.
(3) D-Fructose 6-phosphate => D-Fructose 1,6-bisphosphate. ATP + D-Fructose 6-phosphate <=> ADP + D-Fructose 1,6-bisphosphate (R00756, EC 2.7.1.11). Catalysed by 6-phosphofructokinase 1: pfkA (JW646_07855).
(4) D-Fructose 1,6-bisphosphate <=> Glycerone phosphate + D-Glyceraldehyde 3-phosphate (R01068, EC 4.1.2.13). Catalysed by fructose-bisphosphate aldolase, class II: JW646_06185, fba (JW646_10585).
(5) Glycerone phosphate <=> D-Glyceraldehyde 3-phosphate. D-Glyceraldehyde 3-phosphate <=> Glycerone phosphate (R01015, EC 5.3.1.1). Catalysed by triosephosphate isomerase (TIM): tpiA (JW646_07225).
(6) D-Glyceraldehyde 3-phosphate <=> 3-Phospho-D-glyceroyl phosphate. D-Glyceraldehyde 3-phosphate + Orthophosphate + NAD+ <=> 3-Phospho-D-glyceroyl phosphate + NADH + H+ (R01061, EC 1.2.1.12). Catalysed by glyceraldehyde 3-phosphate dehydrogenase (phosphorylating): gap (JW646_00805), gap (JW646_07235).
(7) 3-Phospho-D-glyceroyl phosphate <=> 3-Phospho-D-glycerate. ATP + 3-Phospho-D-glycerate <=> ADP + 3-Phospho-D-glyceroyl phosphate (R01512, EC 2.7.2.3). Catalysed by phosphoglycerate kinase: JW646_07230.
(8) 3-Phospho-D-glycerate <=> 2-Phospho-D-glycerate. 2-Phospho-D-glycerate <=> 3-Phospho-D-glycerate (R01518, EC 5.4.2.12). Catalysed by 2,3-bisphosphoglycerate-independent phosphoglycerate mutase: gpmI (JW646_07220).
(9) 2-Phospho-D-glycerate <=> Phosphoenolpyruvate. 2-Phospho-D-glycerate <=> Phosphoenolpyruvate + H2O (R00658, EC 4.2.1.11). Catalysed by enolase 1/2/3: eno (JW646_07215).
(10) Phosphoenolpyruvate => Pyruvate. ATP + Pyruvate <=> ADP + Phosphoenolpyruvate (R00200, EC 2.7.1.40). Catalysed by pyruvate kinase: pyk (JW646_07210), pyk (JW646_07850).

Further reactions
  D-Fructose 1,6-bisphosphate => D-Fructose 6-phosphate. D-Fructose 1,6-bisphosphate + H2O <=> D-Fructose 6-phosphate + Orthophosphate (R00762, EC 3.1.3.11). Catalysed by fructose-1,6-bisphosphatase II: glpX (JW646_08205); fructose-1,6-bisphosphatase III: JW646_03820.
  Pyruvate <=> Acetyl-CoA. 2 Reduced ferredoxin + Acetyl-CoA + CO2 + 2 H+ <=> 2 Oxidized ferredoxin + Pyruvate + CoA (R01196, EC 1.2.7.1, 1.2.7.11). Catalysed by 2-oxoglutarate/2-oxoacid ferredoxin oxidoreductase subunit alpha: vorB (JW646_04495), JW646_10045; 2-oxoglutarate/2-oxoacid ferredoxin oxidoreductase subunit beta: JW646_04490, JW646_10050; pyruvate-ferredoxin/flavodoxin oxidoreductase: nifJ (JW646_03875).
  Enzyme N6-(dihydrolipoyl)lysine <=> Enzyme N6-(lipoyl)lysine. Enzyme N6-(dihydrolipoyl)lysine + NAD+ <=> Enzyme N6-(lipoyl)lysine + NADH + H+ (R07618, EC 1.8.1.4). Catalysed by dihydrolipoyl dehydrogenase: lpdA (JW646_10870).
  alpha-D-Glucose <=> beta-D-Glucose (R01602, EC 5.1.3.3). Catalysed by aldose 1-epimerase: JW646_12490.
  beta-D-Glucose => beta-D-Glucose 6-phosphate. ATP + beta-D-Glucose <=> ADP + beta-D-Glucose 6-phosphate (R01600, EC 2.7.1.2). Catalysed by glucokinase: JW646_05575.
  alpha-D-Glucose 6-phosphate <=> beta-D-Glucose 6-phosphate (R02739, EC 5.3.1.9). Catalysed by glucose-6-phosphate isomerase: JW646_07645.
  alpha-D-Glucose 6-phosphate <=> beta-D-Fructose 6-phosphate (R02740, EC 5.3.1.9). Catalysed by glucose-6-phosphate isomerase: JW646_07645.
  Pyruvate <=> Phosphoenolpyruvate. ATP + Pyruvate + Orthophosphate <=> AMP + Phosphoenolpyruvate + Diphosphate (R00206, EC 2.7.9.1). Catalysed by pyruvate, orthophosphate dikinase: ppdK (JW646_13235).
  (S)-Lactate <=> Pyruvate. (S)-Lactate + NAD+ <=> Pyruvate + NADH + H+ (R00703, EC 1.1.1.27). Catalysed by L-lactate dehydrogenase: JW646_06715, JW646_12480, JW646_17870.
  Ethanol <=> Acetaldehyde. Ethanol + NAD+ <=> Acetaldehyde + NADH + H+ (R00754, EC 1.1.1.1). Catalysed by acetaldehyde dehydrogenase / alcohol dehydrogenase: adhE (JW646_06585), adhE (JW646_13850), adhE (JW646_13875); alcohol dehydrogenase: JW646_00890.
  D-Glucose 1-phosphate <=> alpha-D-Glucose 6-phosphate (R00959, EC 5.4.2.2). Catalysed by phosphoglucomutase: JW646_00845.
  D-Glucose => alpha-D-Glucose 6-phosphate. Protein N(pi)-phospho-L-histidine + D-Glucose <=> Protein histidine + alpha-D-Glucose 6-phosphate (R02738, EC 2.7.1.199). Catalysed by sugar PTS system EIIA component: JW646_15845; glucose PTS system EIICBA or EIICB component: JW646_11385.
  Salicin => Salicin 6-phosphate. Protein N(pi)-phospho-L-histidine + Salicin <=> Protein histidine + Salicin 6-phosphate (R04394, EC 2.7.1.-). Catalysed by sugar PTS system EIIA component: JW646_15845.
  Salicin 6-phosphate => beta-D-Glucose 6-phosphate. Salicin 6-phosphate + H2O <=> Salicyl alcohol + beta-D-Glucose 6-phosphate (R05134, EC 3.2.1.86). Catalysed by 6-phospho-beta-glucosidase: JW646_02810.
  Arbutin => Arbutin 6-phosphate. Protein N(pi)-phospho-L-histidine + Arbutin <=> Protein histidine + Arbutin 6-phosphate (R05132, EC 2.7.1.-). Catalysed by sugar PTS system EIIA component: JW646_15845.
  Arbutin 6-phosphate => beta-D-Glucose 6-phosphate. Arbutin 6-phosphate + H2O <=> Hydroquinone + beta-D-Glucose 6-phosphate (R05133, EC 3.2.1.86). Catalysed by 6-phospho-beta-glucosidase: JW646_02810.

This pathway is Glycolysis / Gluconeogenesis - Terrisporobacter hibernicus.
KEGG pathway tem00010
Class: Metabolism > Carbohydrate metabolism

Modules complete in this genome
  Glycolysis, core module involving three-carbon compounds (M00002)
  Glycolysis (Embden-Meyerhof pathway), glucose => pyruvate (M00001)
  Pyruvate oxidation, pyruvate => acetyl-CoA (M00307)
